Guanine degradation in Frigidibacter mobilis

Class: Purine metabolism. Proteins placed by automatic annotation (unreviewed entries).

Sub-pathway: xanthine from guanine
Step 1 of 1: guanine deaminase (EC 3.5.4.3). Genes: AKL17_1144 (A0A159Z2S4)
  guanine + H2O + H(+) = xanthine + NH4(+) [RHEA:14665]
